A KEGG organism pathway
Organism: Atlantibacter hermannii (Prokaryotes > Bacteria > Enterobacteria > Atlantibacter)
Projected from a reference pathway through KEGG orthologs, so not all of it need apply to this organism.

Reaction sequence 1 (genes listed for only part of it):
1) L-Glutamate => 4-Aminobutanoate. Reaction R00261. No gene is listed for this step.
2) 4-Aminobutanoate <=> Succinate semialdehyde. 4-Aminobutanoate + 2-Oxoglutarate <=> Succinate semialdehyde + L-Glutamate (R01648, EC 2.6.1.19). Catalysed by 4-aminobutyrate aminotransferase: goaG (NCTC12129_00320).
3) Succinate semialdehyde => Succinate. Succinate semialdehyde + NAD+ + H2O <=> Succinate + NADH + H+ (R00713, EC 1.2.1.16, 1.2.1.24). Catalysed by succinate-semialdehyde dehydrogenase / glutarate-semialdehyde dehydrogenase: gabD_2 (NCTC12129_00538); succinate-semialdehyde dehydrogenase: yneI (NCTC12129_02627). Alternatively: Succinate semialdehyde + NADP+ + H2O <=> Succinate + NADPH + H+ (R00714, EC 1.2.1.16, 1.2.1.79). Catalysed by succinate-semialdehyde dehydrogenase / glutarate-semialdehyde dehydrogenase: gabD_2; succinate-semialdehyde dehydrogenase: yneI.

Further reactions:
- Acetyl-CoA <=> Acetoacetyl-CoA. 2 Acetyl-CoA <=> CoA + Acetoacetyl-CoA (R00238, EC 2.3.1.9). Catalysed by acetyl-CoA C-acetyltransferase: yqeF (NCTC12129_04039), atoB_2 (NCTC12129_01588).
- Acetoacetate <=> Acetoacetyl-CoA. Succinyl-CoA + Acetoacetate <=> Succinate + Acetoacetyl-CoA (R00410, EC 2.8.3.5). Catalysed by 3-oxoacid CoA-transferase: atoA (NCTC12129_01590).
- Succinate <=> Fumarate. Quinone + Succinate <=> Hydroquinone + Fumarate (R02164, EC 1.3.5.1). Catalysed by succinate dehydrogenase flavoprotein subunit: sdhA (NCTC12129_03491); succinate dehydrogenase iron-sulfur subunit: sdhB (NCTC12129_03490); succinate dehydrogenase cytochrome b subunit: sdhC (NCTC12129_03493); succinate dehydrogenase membrane anchor subunit: sdhD (NCTC12129_03492); succinate dehydrogenase flavoprotein subunit: frdA (NCTC12129_04471); succinate dehydrogenase iron-sulfur subunit: frdB (NCTC12129_04472); succinate dehydrogenase subunit C: frdC (NCTC12129_04473); succinate dehydrogenase subunit D: frdD (NCTC12129_04474).
- Pyruvate => Acetyl-CoA. Acetyl-CoA + Formate <=> CoA + Pyruvate (R00212, EC 2.3.1.54). Catalysed by formate C-acetyltransferase: tdcE_2 (NCTC12129_02503), pflB2 (NCTC12129_01841).
- Pyruvate => (S)-2-Acetolactate. (S)-2-Acetolactate + CO2 <=> 2 Pyruvate (R00226, EC 2.2.1.6). Catalysed by acetolactate synthase I/II/III large subunit: ilvI (NCTC12129_04179), ilvB (NCTC12129_00023), ilvG (NCTC12129_04786); acetolactate synthase I/III small subunit: ilvH (NCTC12129_04178), ilvN (NCTC12129_00024); acetolactate synthase II small subunit: ilvM (NCTC12129_04785).
- Diacetyl => (S)-Acetoin. Diacetyl + NADH + H+ <=> (S)-Acetoin + NAD+ (R09078, EC 1.1.1.304). Catalysed by meso-butanediol dehydrogenase / (S,S)-butanediol dehydrogenase / diacetyl reductase: fabG_7 (NCTC12129_03729).
- (S)-Acetoin <=> (S,S)-Butane-2,3-diol. (S,S)-Butane-2,3-diol + NAD+ <=> (S)-Acetoin + NADH + H+ (R03707, EC 1.1.1.76). Catalysed by meso-butanediol dehydrogenase / (S,S)-butanediol dehydrogenase / diacetyl reductase: fabG_7.
- Pyruvate => Acetyl-CoA. 2 Reduced ferredoxin + Acetyl-CoA + CO2 + 2 H+ <=> 2 Oxidized ferredoxin + Pyruvate + CoA (R01196, EC 1.2.7.1). Catalysed by pyruvate-ferredoxin/flavodoxin oxidoreductase: porA (NCTC12129_02847).
- Butanal => Butanoyl-CoA. Butanal + CoA + NAD+ <=> Butanoyl-CoA + NADH + H+ (R01172, EC 1.2.1.10). Catalysed by acetaldehyde dehydrogenase / alcohol dehydrogenase: adhE_2 (NCTC12129_02952).
- Crotonoyl-CoA <=> (S)-3-Hydroxybutanoyl-CoA. (S)-3-Hydroxybutanoyl-CoA <=> Crotonoyl-CoA + H2O (R03026, EC 4.2.1.17). Catalysed by 3-hydroxyacyl-CoA dehydrogenase / enoyl-CoA hydratase / 3-hydroxybutyryl-CoA epimerase: fadJ (NCTC12129_01468); 3-hydroxyacyl-CoA dehydrogenase / enoyl-CoA hydratase / 3-hydroxybutyryl-CoA epimerase / enoyl-CoA isomerase: fadB (NCTC12129_04706).
- (S)-3-Hydroxybutanoyl-CoA <=> Acetoacetyl-CoA. (S)-3-Hydroxybutanoyl-CoA + NAD+ <=> Acetoacetyl-CoA + NADH + H+ (R01975, EC 1.1.1.35). Catalysed by 3-hydroxyacyl-CoA dehydrogenase / enoyl-CoA hydratase / 3-hydroxybutyryl-CoA epimerase: fadJ; 3-hydroxyacyl-CoA dehydrogenase / enoyl-CoA hydratase / 3-hydroxybutyryl-CoA epimerase / enoyl-CoA isomerase: fadB.
- (S)-3-Hydroxybutanoyl-CoA <=> (R)-3-Hydroxybutanoyl-CoA (R03276, EC 5.1.2.3). Catalysed by 3-hydroxyacyl-CoA dehydrogenase / enoyl-CoA hydratase / 3-hydroxybutyryl-CoA epimerase: fadJ; 3-hydroxyacyl-CoA dehydrogenase / enoyl-CoA hydratase / 3-hydroxybutyryl-CoA epimerase / enoyl-CoA isomerase: fadB.
- 4-Hydroxybutanoic acid <=> Succinate semialdehyde. 4-Hydroxybutanoic acid + NAD+ <=> Succinate semialdehyde + NADH + H+ (R01644, EC 1.1.1.61). Catalysed by 4-hydroxybutyrate dehydrogenase / sulfolactaldehyde 3-reductase: garR_2 (NCTC12129_04955).
- meso-2,3-Butanediol <=> (R)-Acetoin. meso-2,3-Butanediol + NAD+ <=> (R)-Acetoin + NADH + H+ (R10505, EC 1.1.1.-). Catalysed by meso-butanediol dehydrogenase / (S,S)-butanediol dehydrogenase / diacetyl reductase: fabG_7.

Name of this pathway: Butanoate metabolism - Atlantibacter hermannii
KEGG pathway ahn00650
Class: Metabolism > Carbohydrate metabolism
